MapMan bin: Protein biosynthesis > organelle machinery > mitochondrial ribosome > large ribosomal subunit proteome > component mtRPL15
Species: Brachypodium distachyon
Database: MapMan bin assignment (PLAZA 5.0)
Identifier: 17.7.1.1.14
Parent bin: Protein biosynthesis > organelle machinery > mitochondrial ribosome > large ribosomal subunit proteome

Genes assigned to this bin (1):
- LOC100828109 (50S ribosomal protein L15)
